One subsystem of AGORA2 Micrococcus luteus RIT324w, a genome-scale metabolic model of Micrococcus luteus RIT324w, version 2.01: 5 reactions and 7 genes.
Reactions are grouped by the subsystem they have in other AGORA2 strains.

1. 8-amino-7-oxononanoate synthase, EC 2.3.1.47
   L-alanine + H+ + Pimeloyl-CoA <-> 8-Amino-7-oxononanoate + CO2 + CoA  (cytoplasm)
   Genes: Micrococcus_luteus_RIT324w__.RAST.CDS.1341
   MetaNetX MNXR733

2. adenosylmethionine-8-amino-7-oxononanoate transaminase, EC 2.6.1.62
   8-Amino-7-oxononanoate + S-Adenosyl-L-methionine <-> S-Adenosyl-4-methylthio-2-oxobutanoate + 7,8-Diaminononanoate  (cytoplasm)
   Genes: Micrococcus_luteus_RIT324w__.RAST.CDS.1340
   MetaNetX MNXR700

3. dethiobiotin synthase, EC 6.3.3.3
   ATP + CO2 + 7,8-Diaminononanoate -> ADP + Dethiobiotin + 3 H+ + phosphate  (cytoplasm)
   Genes: Micrococcus_luteus_RIT324w__.RAST.CDS.1342
   MetaNetX MNXR1455

4. Biotin synthase, EC 2.8.1.6
   S-Adenosyl-L-methionine + Dethiobiotin + Sulfur -> Biotin + 5-Deoxyadenosine + H+ + L-methionine  (cytoplasm)
   Genes: Micrococcus_luteus_RIT324w__.RAST.CDS.1339
   MetaNetX MNXR81823

5. biotin-carboxyl-carrier-protein:carbon-dioxide ligase (ADP-forming)
   Holocarboxylase (biotin covalent bound to Lys residue of apoC) + ATP + Bicarbonate -> ADP + Carboxybiotin-carboxyl-carrier protein + H+ + phosphate  (cytoplasm)
   Genes: unknown genes and (Micrococcus_luteus_RIT324w__.RAST.CDS.2192 or Micrococcus_luteus_RIT324w__.RAST.CDS.1987 or Micrococcus_luteus_RIT324w__.RAST.CDS.499) and (Micrococcus_luteus_RIT324w__.RAST.CDS.1987 or Micrococcus_luteus_RIT324w__.RAST.CDS.2192 or Micrococcus_luteus_RIT324w__.RAST.CDS.499)

Genes: Micrococcus_luteus_RIT324w__.RAST.CDS.1340, Micrococcus_luteus_RIT324w__.RAST.CDS.1341, Micrococcus_luteus_RIT324w__.RAST.CDS.2192, Micrococcus_luteus_RIT324w__.RAST.CDS.1987, Micrococcus_luteus_RIT324w__.RAST.CDS.499, Micrococcus_luteus_RIT324w__.RAST.CDS.1339, Micrococcus_luteus_RIT324w__.RAST.CDS.1342

Subsystem: Biotin metabolism